Xylan degradation in Micromonospora radicis

Class: Glycan degradation. Proteins placed by automatic annotation (unreviewed entries).

Other members. Genes: D2L64_05060 (A0A418MZI8)
